Siroheme biosynthesis in Halopseudomonas yangmingensis

Class: Porphyrin-containing compound metabolism. Proteins placed by automatic annotation (unreviewed entries).

Sub-pathway: precorrin-2 from uroporphyrinogen III
Step 1 of 1: uroporphyrinogen-III C-methyltransferase (EC 2.1.1.107); precorrin-2 dehydrogenase (EC 1.3.1.76); sirohydrochlorin ferrochelatase (EC 4.99.1.4). Genes: cysG (SAMN05216217_107113, A0A1I4RPI8)
  uroporphyrinogen III + 2 S-adenosyl-L-methionine = precorrin-2 + 2 S-adenosyl-L-homocysteine + H(+) [RHEA:32459]
  precorrin-2 + NAD(+) = sirohydrochlorin + NADH + 2 H(+) [RHEA:15613]
  siroheme + 2 H(+) = sirohydrochlorin + Fe(2+) [RHEA:24360]

Not placed at a step:
Other members. Genes: SAMN05216217_11388 (A0A1I4TAB3), SAMN05216217_11418 (A0A1I4TFA8)
